Hopanoid biosynthesis in Sinomonas humi

Class: Secondary metabolite biosynthesis. Proteins placed by automatic annotation (unreviewed entries).

Other members. Genes: LK10_18410 (A0A0B2ABM2)
